One subsystem of AGORA2 Citrobacter sp 30 2, a genome-scale metabolic model of Citrobacter sp 30 2, version 2.01: 21 reactions and 26 genes.

1. aspartate kinase, irreversible
   L-aspartate + ATP => 4-Phospho-L-aspartate + ADP  (cytosol)
   Genes: 469595.3.177.peg or 469595.3.3313.peg or 469595.3.4385.peg or 469595.3.4575.peg

2. aspartate-semialdehyde dehydrogenase, EC 1.2.1.11
   L-Aspartate 4-semialdehyde + Nicotinamide adenine dinucleotide phosphate + hydrogenphosphate <=> 4-Phospho-L-aspartate + proton + Nicotinamide adenine dinucleotide phosphate - reduced  (cytosol)
   Genes: 469595.3.3654_2.peg or 469595.3.746_2.peg
   MetaNetX MNXR832

3. pro-D[c]:oxygen oxidoreductase (deaminating), EC 1.4.3.3
   O2 + D-proline => 1-pyrroline-2-carboxylate + Hydrogen peroxide + proton  (cytosol)
   Genes: 469595.3.peg.3211
   MetaNetX MNXR68756

4. homoserine dehydrogenase (NADH), EC 1.1.1.3
   L-homoserine + Nicotinamide adenine dinucleotide <=> L-Aspartate 4-semialdehyde + proton + Nicotinamide adenine dinucleotide - reduced  (cytosol)
   Genes: 469595.3.3313_1.peg or 469595.3.4575_1.peg
   MetaNetX MNXR3044

5. homoserine dehydrogenase (NADPH), EC 1.1.1.3
   L-homoserine + Nicotinamide adenine dinucleotide phosphate <=> L-Aspartate 4-semialdehyde + proton + Nicotinamide adenine dinucleotide phosphate - reduced  (cytosol)
   Genes: 469595.3.3313.peg or 469595.3.4575.peg
   MetaNetX MNXR3045

6. homoserine kinase, EC 2.7.1.39
   ATP + L-homoserine => ADP + proton + O-phosphonato-L-homoserine(2-)  (cytosol)
   Genes: 469595.3.3314_6.peg
   Rhea 13988; KEGG R01771; MetaNetX MNXR100737

7. Threonine Synthase, EC 4.2.3.1
   Water + O-phosphonato-L-homoserine(2-) => hydrogenphosphate + L-threonine  (cytosol)
   Genes: 469595.3.3315.peg
   KEGG R01466; MetaNetX MNXR104846

8. Threonine aldolase
   L-threonine => Acetaldehyde + Glycine  (cytosol)
   Genes: 469595.3.534.peg

9. glycine-cleavage complex, EC 1.4.4.2
   Glycine + proton + Lipoylprotein => S-Aminomethyldihydrolipoylprotein + Carbon dioxide  (cytosol)
   Genes: 469595.3.peg.2726
   MetaNetX MNXR55549

10. glycine cleavage complex, EC 2.1.2.10
   S-Aminomethyldihydrolipoylprotein + 5,6,7,8-Tetrahydrofolate => Dihydrolipolprotein + 5,10-Methylenetetrahydrofolate + Ammonium  (cytosol)
   Genes: 469595.3.peg.2727 and 469595.3.peg.2728
   MetaNetX MNXR82977

11. glycine-cleavage complex, EC 1.8.1.4
   Dihydrolipolprotein + Nicotinamide adenine dinucleotide => proton + Lipoylprotein + Nicotinamide adenine dinucleotide - reduced  (cytosol)
   Genes: (469595.3.peg.2726 and 469595.3.peg.2727) or 469595.3.peg.3428
   MetaNetX MNXR2572

12. Glycine Hydroxymethyltransferase, Reversible, EC 2.1.2.1
   L-serine + 5,6,7,8-Tetrahydrofolate <=> Glycine + Water + 5,10-Methylenetetrahydrofolate  (cytosol)
   Genes: 469595.3.929.peg
   Rhea 15484; KEGG R00945; MetaNetX MNXR100142

13. glycine C-acetyltransferase, EC 2.3.1.29
   Acetyl-CoA + Glycine <=> L-2-amino-3-oxobutanoic acid + Coenzyme A  (cytosol)
   Genes: 469595.3.3829_4.peg
   MetaNetX MNXR69171

14. L-2-amino-3-oxobutanoate decarboxylation (spontaneous), EC 1.1.1.381
   L-2-amino-3-oxobutanoic acid + proton => ammonioacetone + Carbon dioxide  (cytosol)
   MetaNetX MNXR68366

15. aminopropanol dehydrogenase, EC 1.1.1.75
   ammonioacetone + proton + Nicotinamide adenine dinucleotide - reduced => 1-Aminopropan-2-ol + Nicotinamide adenine dinucleotide  (cytosol)

16. L-threonine dehydrogenase, EC 1.1.1.103
   Nicotinamide adenine dinucleotide + L-threonine => L-2-amino-3-oxobutanoic acid + proton + Nicotinamide adenine dinucleotide - reduced  (cytosol)
   Genes: 469595.3.3828.peg
   MetaNetX MNXR69968

17. L-Threonine Deaminase, EC 4.3.1.19
   L-threonine => 2-Oxobutanoate + Ammonium  (cytosol)
   Genes: 469595.3.2928_2.peg or 469595.3.4608_3.peg
   KEGG R00996; MetaNetX MNXR104714

18. 3-Phospho-D-glycerateNAD+ 2-oxidoreductase, EC 1.1.1.95
   3-Phospho-D-glycerate + Nicotinamide adenine dinucleotide <=> 3-phosphonatooxypyruvate(3-) + proton + Nicotinamide adenine dinucleotide - reduced  (cytosol)
   Genes: 469595.3.2736.peg
   MetaNetX MNXR4184

19. Phosphoserine Transaminase, EC 2.6.1.52
   3-phosphonatooxypyruvate(3-) + L-glutamate => 2-Oxoglutarate + O-Phospho-L-serine  (cytosol)
   Genes: 469595.3.1543_2.peg
   Rhea 14332; KEGG R04173; MetaNetX MNXR103225

20. Phosphoserine Phosphatase (L-Serine), EC 3.1.3.3
   Water + O-Phospho-L-serine => hydrogenphosphate + L-serine  (cytosol)
   Genes: 469595.3.3296_4.peg or 469595.3.938_6.peg
   Rhea 21211; KEGG R00582; MetaNetX MNXR103260

21. d_Serine deaminase, EC 4.3.1.18
   D-serine => Ammonium + Pyruvate  (cytosol)
   Genes: 469595.3.peg.3914
   MetaNetX MNXR84189

Genes: 469595.3.3654_2.peg, 469595.3.746_2.peg, 469595.3.177.peg, 469595.3.3313.peg, 469595.3.4385.peg, 469595.3.4575.peg, 469595.3.peg.3211, 469595.3.peg.2726, 469595.3.peg.2727, 469595.3.peg.2728, 469595.3.peg.3428, 469595.3.929.peg, 469595.3.3829_4.peg, 469595.3.3313_1.peg, 469595.3.4575_1.peg, 469595.3.3314_6.peg, 469595.3.2736.peg, 469595.3.1543_2.peg, 469595.3.3296_4.peg, 469595.3.938_6.peg, 469595.3.peg.3914, 469595.3.534.peg, 469595.3.3828.peg, 469595.3.2928_2.peg, 469595.3.4608_3.peg, 469595.3.3315.peg

Subsystem: Glycine, serine, alanine, and threonine metabolism